A KEGG organism pathway
Organism: Tepiditoga spiralis (Prokaryotes > Bacteria > Thermotogota > Tepiditoga)
Genes are placed on KEGG's reference pathway by orthology. The organism may not use every step.

Reaction sequence 1 (genes listed for only part of it):
Step 1: Propanoyl-CoA => (S)-Methylmalonyl-CoA. Reaction R01859. No gene is listed for this step.
Step 2: (S)-Methylmalonyl-CoA => (R)-Methylmalonyl-CoA. (R)-Methylmalonyl-CoA <=> (S)-Methylmalonyl-CoA (R02765, EC 5.1.99.1). Catalysed by methylmalonyl-CoA/ethylmalonyl-CoA epimerase: mceE (OSSY52_12880).
Step 3: (R)-Methylmalonyl-CoA <=> Succinyl-CoA (R00833, EC 5.4.99.2). Catalysed by methylmalonyl-CoA mutase, N-terminal domain: OSSY52_12910; methylmalonyl-CoA mutase, C-terminal domain: OSSY52_12900.

Further reactions:
* Acetyl-CoA => Acetoacetyl-CoA. 2 Acetyl-CoA <=> CoA + Acetoacetyl-CoA (R00238, EC 2.3.1.9). Catalysed by acetyl-CoA C-acetyltransferase: OSSY52_05590, OSSY52_16730.
* (R)-3-Hydroxybutanoyl-CoA => Crotonoyl-CoA. (R)-3-Hydroxybutanoyl-CoA <=> Crotonoyl-CoA + H2O (R03027, EC 4.2.1.55). Catalysed by 3-hydroxybutyryl-CoA dehydratase: OSSY52_05650.
* (2S)-Ethylmalonyl-CoA <=> (2R)-Ethylmalonyl-CoA (R09979, EC 5.1.99.1). Catalysed by methylmalonyl-CoA/ethylmalonyl-CoA epimerase: mceE.
* 2-Phosphoglycolate => Glycolate. 2-Phosphoglycolate + H2O <=> Glycolate + Orthophosphate (R01334, EC 3.1.3.18). Catalysed by phosphoglycolate phosphatase: OSSY52_04100, OSSY52_07660.
* Glyoxylate + L-Glutamate => 2-Oxoglutarate + Glycine. Glycine + 2-Oxoglutarate <=> Glyoxylate + L-Glutamate (R00372, EC 2.6.1.-). Catalysed by 2-aminoadipate transaminase: OSSY52_01950.
* Glyoxylate => Glycine. L-Alanine + Glyoxylate <=> Pyruvate + Glycine (R00369, EC 2.6.1.-). Catalysed by 2-aminoadipate transaminase: OSSY52_01950.
* Glycine => L-Serine. 5,10-Methylenetetrahydrofolate + Glycine + H2O <=> Tetrahydrofolate + L-Serine (R00945, EC 2.1.2.1). Catalysed by glycine hydroxymethyltransferase: glyA (OSSY52_01960).
* Hydroxypyruvate => D-Glycerate. D-Glycerate + NAD+ <=> Hydroxypyruvate + NADH + H+ (R01388, EC 1.1.1.26, 1.1.1.81). Catalysed by glyoxylate reductase: OSSY52_16690; hydroxypyruvate reductase: OSSY52_08900.
* Hydroxypyruvate => D-Glycerate. D-Glycerate + NADP+ <=> Hydroxypyruvate + NADPH + H+ (R01392, EC 1.1.1.81). Catalysed by hydroxypyruvate reductase: OSSY52_08900.
* Glycine => Ammonia. Glycine + Tetrahydrofolate + NAD+ <=> 5,10-Methylenetetrahydrofolate + Ammonia + CO2 + NADH + H+ (R01221, EC 1.4.1.27). Catalysed by glycine cleavage system P protein (glycine dehydrogenase) subunit 1: gcvPA (OSSY52_15060); glycine cleavage system P protein (glycine dehydrogenase) subunit 2: gcvP' (OSSY52_15070); dihydrolipoyl dehydrogenase: OSSY52_16020, OSSY52_21100; glycine cleavage system T protein (aminomethyltransferase): OSSY52_15050; glycine cleavage system H protein: gcvH_1 (OSSY52_02370), gcvH_2 (OSSY52_16030).
* Glycolate <=> Glyoxylate. Glycolate + NAD+ <=> Glyoxylate + NADH + H+ (R00717, EC 1.1.1.26). Catalysed by glyoxylate reductase: OSSY52_16690.
* L-Glutamate => L-Glutamine. ATP + L-Glutamate + Ammonia <=> ADP + Orthophosphate + L-Glutamine (R00253, EC 6.3.1.2). Catalysed by glutamine synthetase: glnA (OSSY52_01200), OSSY52_15410.
* D-Glycerate => 2-Phospho-D-glycerate. D-Glycerate + ATP <=> 2-Phospho-D-glycerate + ADP (R08572, EC 2.7.1.165). Catalysed by glycerate 2-kinase: OSSY52_04360.

Compounds on the reference map, across all species:
Oxygen; CO2; Ammonia; Pyruvate; Acetyl-CoA; L-Glutamate; 2-Oxoglutarate; Hydrogen peroxide; Acetate; Oxaloacetate; Glycine; Succinate; Glyoxylate; Formate; L-Glutamine; L-Serine; Succinyl-CoA; Propanoyl-CoA; Glycerone phosphate; Butanoyl-CoA; (S)-Malate; Citrate; Glycolate; Hydroxypyruvate; 3-Phospho-D-glycerate; Oxalate; D-Glycerate; Glycolaldehyde; Isocitrate; Oxalyl-CoA; Acetoacetyl-CoA; cis-Aconitate; meso-Tartaric acid; 2-Phospho-D-glycerate; (S)-Methylmalonyl-CoA; Formyl-CoA; Crotonoyl-CoA; Pentanoyl-CoA; (R,R)-Tartaric acid; Dihydroxyfumarate; 2-Phosphoglycolate; 4-Hydroxy-2-oxoglutarate; 2-Hydroxy-3-oxopropanoate; D-Ribulose 1,5-bisphosphate; (R)-Methylmalonyl-CoA; Ethylene glycol; Mesaconate; 3-Ethylmalate; 3-Oxalomalate; 3-Propylmalate; Formyl phosphate; 2-Hydroxy-3-oxoadipate; 2-Hydroxy-3-oxosuccinate; trans-2,3-Epoxysuccinate; (R)-3-Hydroxybutanoyl-CoA; L-threo-3-Methylaspartate; L-Malyl-CoA; L-erythro-3-Methylmalyl-CoA; 2-Methylfumaryl-CoA; N-Formylderivatives; (2S)-Ethylmalonyl-CoA; (2S)-Methylsuccinyl-CoA; (2R)-Ethylmalonyl-CoA; D-Ribulose 1-phosphate

The pathway described above: Glyoxylate and dicarboxylate metabolism - Tepiditoga spiralis
KEGG pathway ocy00630
Class: Metabolism > Carbohydrate metabolism

Modules complete in this genome:
* Glycine cleavage system (M00621)

Related pathways:
* Glycolysis / Gluconeogenesis; Citrate cycle (TCA cycle); Pentose phosphate pathway; Ascorbate and aldarate metabolism; Fatty acid degradation; Purine metabolism; Alanine, aspartate and glutamate metabolism; Glycine, serine and threonine metabolism; Pyruvate metabolism; Carbon fixation by Calvin cycle; Vitamin B6 metabolism; Nitrogen metabolism
